Murein Recycling in Polymorphum gilvum SL003B 26A1
Subsystem of EMBL GEMs Polymorphum gilvum SL003B 26A1, a genome-scale metabolic model of Polymorphum gilvum SL003B 26A1. It holds 15 reactions and 12 genes.
The model file names no subsystems; reactions are grouped by the subsystem or pathway that their identifiers have in BiGG, VMH, KEGG or MetaCyc, so a group may be only a fragment of its pathway.

1. Murein D,D-endopeptidase (murein5px4p) (periplasm)
   H2O + Two disacharide linked murein units, pentapeptide crosslinked tetrapeptide (A2pm->D-ala) (middle of chain) => Two linked disacharide pentapeptide and tetrapeptide murein units (uncrosslinked, middle of chain)  (periplasm)
   Genes: WP_083812190.1

2. Murein D,D-endopeptidase (murein4px4px4p) (periplasm)
   H2O + Three disacharide linked murein units (tetrapeptide crosslinked tetrapeptide (A2pm->D-ala) & tetrapeptide corsslinked tetrapeptide (A2pm->D-ala)) (middle of chain) => Three disacharide linked murein units (tetrapeptide crosslinked tetrapeptide (A2pm->D-ala), one uncrosslinked tetrapaptide) (middle of chain)  (periplasm)
   Genes: WP_083812190.1

3. Murein lytic transglycosylase (murein4px4p4p) (periplasm)
   Three disacharide linked murein units (tetrapeptide crosslinked tetrapeptide (A2pm->D-ala), one uncrosslinked tetrapaptide) (middle of chain) => N-Acetyl-D-glucosamine(anhydrous)N-Acetylmuramyl-tetrapeptide + Two disacharide linked murein units, tetrapeptide corsslinked tetrapeptide (A2pm->D-ala) (middle of chain)  (periplasm)
   Genes: WP_013651051.1 or WP_013651592.1 or WP_013654967.1

4. N-Acetyl-D-glucosamine(anhydrous)N-Acetylmuramyl-tetrapeptide amidase (periplasm)
   N-Acetyl-D-glucosamine(anhydrous)N-Acetylmuramyl-tetrapeptide + H2O => L-alanine-D-glutamate-meso-2,6-diaminoheptanedioate-D-alanine + N-Acetyl-D-glucosamine(anhydrous)N-Acetylmuramic acid  (periplasm)
   Genes: WP_013652794.1

5. Murein D,D-endopeptidase (murein4px4p) (periplasm)
   H2O + Two disacharide linked murein units, tetrapeptide corsslinked tetrapeptide (A2pm->D-ala) (middle of chain) => Two linked disacharide tetrapeptide murein units (uncrosslinked, middle of chain)  (periplasm)
   Genes: WP_083812190.1

6. Murein lytic transglycosylase (murein4p4p) (periplasm)
   Two linked disacharide tetrapeptide murein units (uncrosslinked, middle of chain) => 2 N-Acetyl-D-glucosamine(anhydrous)N-Acetylmuramyl-tetrapeptide  (periplasm)
   Genes: WP_013651051.1 or WP_013651592.1 or WP_013654967.1

7. Murein L,D-endopeptidase (murein3px3p) (periplasm)
   H2O + Two disacharide linked murein units, tripeptide crosslinked tripeptide (A2pm->A2pm) (middle of chain) => Two linked disacharide tripeptide murein units (uncrosslinked, middle of chain)  (periplasm)
   Genes: WP_013651153.1 or WP_013652797.1 or WP_013652944.1 or WP_013654179.1 or WP_013654180.1 or WP_013654905.1

8. Murein lytic transglycosylase (murein3p3p) (periplasm)
   Two linked disacharide tripeptide murein units (uncrosslinked, middle of chain) => 2 N-Acetyl-D-glucosamine(anhydrous)N-Acetylmuramyl-tripeptide  (periplasm)
   Genes: WP_013651051.1 or WP_013651592.1 or WP_013654967.1

9. N-Acetyl-D-glucosamine(anhydrous)N-Acetylmuramyl-tripeptide amidase (periplasm)
   N-Acetyl-D-glucosamine(anhydrous)N-Acetylmuramyl-tripeptide + H2O => L-alanine-D-glutamate-meso-2,6-diaminoheptanedioate + N-Acetyl-D-glucosamine(anhydrous)N-Acetylmuramic acid  (periplasm)
   Genes: WP_013652794.1

10. Tripeptide (LalaDgluMdap) transport via ABC system (periplasm)
   ATP [cytosol] + H2O [cytosol] + L-alanine-D-glutamate-meso-2,6-diaminoheptanedioate [periplasm] => L-alanine-D-glutamate-meso-2,6-diaminoheptanedioate [cytosol] + ADP [cytosol] + H+ [cytosol] + Phosphate [cytosol]

11. L-alanyl-gamma-D-glutamyl-meso-diaminopimelate hydrolase
   L-alanine-D-glutamate-meso-2,6-diaminoheptanedioate + H2O => Meso-2,6-Diaminoheptanedioate + L-alanine-D-glutamate  (cytosol)

12. L-alanyl-gamma-glutamate epimerase, EC 5.1.1.20
   L-alanine-D-glutamate <=> L-alanine-L-glutamate  (cytosol)
   Genes: WP_013652236.1

13. L-alanyl-gamma-L-glutamate peptidase, EC 3.4.13.18
   L-alanine-L-glutamate + H2O => L-Alanine + L-Glutamate  (cytosol)

14. Murein L,D-endopeptidase (murein5px3p) (periplasm)
   H2O + Two disacharide linked murein units, pentapeptide corsslinked tripeptide (A2pm->A2pm) (middle of chain) => Two linked disacharide pentapeptide and tripeptide murein units (uncrosslinked, middle of chain)  (periplasm)
   Genes: WP_013651153.1 or WP_013652797.1 or WP_013652944.1 or WP_013654179.1 or WP_013654180.1 or WP_013654905.1

15. Murein lytic transglycosylase (murein4p3p) (periplasm)
   Two linked disacharide tetrapeptide and tripeptide murein units (uncrosslinked, middle of chain) => N-Acetyl-D-glucosamine(anhydrous)N-Acetylmuramyl-tripeptide + N-Acetyl-D-glucosamine(anhydrous)N-Acetylmuramyl-tetrapeptide  (periplasm)
   Genes: WP_013651051.1 or WP_013651592.1 or WP_013654967.1

Genes: WP_013652794.1, WP_013652236.1, WP_083812190.1, WP_013651153.1, WP_013652797.1, WP_013652944.1, WP_013654179.1, WP_013654180.1, WP_013654905.1, WP_013651051.1, WP_013651592.1, WP_013654967.1